Carbohydrate-active enzymes of one genome, by CAZy family (locus or protein name [GenBank protein]).
Glycoside Hydrolases (GH) in 15 proteins; GlycosylTransferases (GT) in 24 proteins; Carbohydrate-Binding Modules (CBM) in 5 proteins

GH2 (1): I6U31_09260 [QWS01915.1]
GH3 (1): I6U31_00650 (fragment) [QWS03103.1]
GH13 (2): I6U31_06720 [QWS01470.1]; I6U31_08595 (GtfA) [QWS01791.1]
GH25+CBM50+CBM50+CBM50 (1): I6U31_04415 [QWS03132.1]
GH32 (1): I6U31_01685 [QWS02441.1]
GH36 (1): I6U31_10395 [QWS02113.1]
GH65 (1): I6U31_00135 [QWS02190.1]
GH73 (5): I6U31_03075 [QWS02670.1]; I6U31_02600 [QWS02599.1]; I6U31_02615 [QWS02602.1]; I6U31_02225 [QWS02532.1]; I6U31_01565 [QWS02419.1]
GH73+CBM50+CBM50+CBM50+CBM50+CBM50 (1): I6U31_10550 [QWS02142.1]
GHnc (1): I6U31_04345 [QWS02910.1]
GT2 (7): I6U31_00470 [QWS02251.1]; I6U31_02665 [QWS02612.1]; I6U31_02675 [QWS02614.1]; I6U31_00500 [QWS02257.1]; I6U31_03910 [QWS02826.1]; I6U31_00480 [QWS02253.1]; I6U31_02625 [QWS02604.1]
GT4 (6): I6U31_00265 [QWS02214.1]; I6U31_00485 [QWS02254.1]; I6U31_02590 [QWS02597.1]; I6U31_02785 [QWS02633.1]; I6U31_00270 (Asp1) [QWS02215.1]; I6U31_02790 [QWS02634.1]
GT28 (1): I6U31_07495 (MurG) [QWS01607.1]
GT51 (2): I6U31_03150 [QWS02683.1]; I6U31_03845 [QWS02816.1]
GT111 (2): I6U31_02545 [QWS02589.1]; I6U31_02555 [QWS02591.1]
GT113 (1): I6U31_02565 [QWS02593.1]
GT119 (2): I6U31_07350 [QWS01580.1]; I6U31_08135 [QWS01709.1]
GT122 (1): I6U31_00490 [QWS02255.1]
GT125 (1): I6U31_02560 [QWS02592.1]
GTnc (1): I6U31_02570 [QWS03119.1]
CBM50 (3): I6U31_08445 [QWS01764.1]; I6U31_07780 [QWS01641.1]; I6U31_02940 [QWS02648.1]

This is Limosilactobacillus fermentum YLF016.